Multi-process regulation > circadian clock system > morning element regulation > repression factor (TZP)
Tarenaya hassleriana, MapMan bin assignment (PLAZA 5.0)

Identifier: 27.1.5.4
Parent bin: Multi-process regulation > circadian clock system > morning element regulation

Genes assigned to this bin (3):
- THA.LOC104801095
- THA.LOC104815985
- THA.LOC104815984
